AGORA2 Leptotrichia wadei F0279: Pyrimidine catabolism
Organism: Leptotrichia wadei F0279
11 reactions and 6 genes.
Reactions are grouped by the subsystem they have in other AGORA2 strains.

1. DCMP Deaminase, EC 3.5.4.12
   dCMP + H2O + H+ ⇌ dUMP + Ammonium  (cytoplasm)
   Genes: HMPREF9015_RS04430

2. 5-Nucleotidase (dUMP), EC 3.1.3.5, 3.1.3.89
   dUMP + H2O → Deoxyuridine + phosphate  (cytoplasm)
   Genes: HMPREF9015_RS02400 or HMPREF9015_RS02375

3. 5-Nucleotidase (dCMP), EC 3.1.3.5, 3.1.3.89
   dCMP + H2O → Deoxycytidine + phosphate  (cytoplasm)
   Genes: HMPREF9015_RS02375 or HMPREF9015_RS02400

4. Deoxycytidine Deaminase, EC 3.5.4.5
   Deoxycytidine + H2O + H+ → Deoxyuridine + Ammonium  (cytoplasm)
   Genes: HMPREF9015_RS04525

5. 5-Nucleotidase (CMP), EC 3.1.3.5, 3.1.3.91
   CMP + H2O → Cytidine + phosphate  (cytoplasm)
   Genes: HMPREF9015_RS02400 or HMPREF9015_RS02375

6. Cytidine Deaminase, EC 3.5.4.5
   Cytidine + H2O + H+ → Ammonium + Uridine  (cytoplasm)
   Genes: HMPREF9015_RS04525

7. Pyrimidine-Nucleoside Phosphorylase (Uracil), EC 2.4.2.2, 2.4.2.3
   phosphate + Uridine ⇌ alpha-D-Ribose 1-phosphate + uracil  (cytoplasm)
   Genes: HMPREF9015_RS01500

8. pyrimidine nucleoside phosphorylase cytosine, EC 2.4.2.2
   cytosine + alpha-D-Ribose 1-phosphate ⇌ Cytidine + phosphate  (cytoplasm)
   Genes: HMPREF9015_RS01500

9. 5-Nucleotidase (dTMP), EC 3.1.3.35, 3.1.3.5, 3.1.3.89
   dTMP + H2O → phosphate + Thymidine  (cytoplasm)
   Genes: HMPREF9015_RS02400 or HMPREF9015_RS02375

10. P1,P4-Bis(5-nucleosyl)-tetraphosphate nucleotidohydrolase, EC 3.6.1.17
   H2O + P1,P4-Bis(5-uridyl) tetraphosphate; UppppU ⇌ 2 H+ + UMP + UTP  (cytoplasm)
   Genes: HMPREF9015_RS04750

11. 5-Nucleotidase (UMP), EC 3.1.3.5
   H2O + UMP → phosphate + Uridine  (cytoplasm)
   Genes: HMPREF9015_RS02375 or HMPREF9015_RS02400